MapMan bin: Chromatin organisation > nucleosome remodeling > SWR1 chromatin remodeling complex > SWR1/NuA4-complexes shared module > component YAF9
Species: Carica papaya
Database: MapMan bin assignment (PLAZA 5.0)
Identifier: 12.4.4.7.2
Parent bin: Chromatin organisation > nucleosome remodeling > SWR1 chromatin remodeling complex > SWR1/NuA4-complexes shared module

Genes assigned to this bin (2):
- Cpa.g.sc37.228
- Cpa.g.sc6.237
